RNA processing > RNA 3'-end processing > mRNA polyadenylation > Cleavage and Polyadenylation Specificity Factor (CPSF) complex > component Symplekin/Pta1
Oryza alta, MapMan bin assignment (PLAZA 5.0)

Identifier: 16.3.1.2.9
Parent bin: RNA processing > RNA 3'-end processing > mRNA polyadenylation > Cleavage and Polyadenylation Specificity Factor (CPSF) complex

Genes assigned to this bin (4):
GWHGAZTO004529, GWHGAZTO056892, GWHGAZTO093192, GWHGAZTO081357
